Organism: Xylanimonas ulmi. Proteins placed by automatic annotation (unreviewed entries).

Other members. Genes: efp (EV386_1203, A0A4Q7M1U6)

Pathway: polypeptide chain elongation (protein biosynthesis) in Xylanimonas ulmi.
